7,8-dihydroneopterin triphosphate biosynthesis in Burkholderia paludis

Class: Cofactor biosynthesis. Proteins placed by automatic annotation (unreviewed entries).

Sub-pathway: 7,8-dihydroneopterin triphosphate from GTP
Step 1 of 1: GTP cyclohydrolase I (EC 3.5.4.16). Genes: folE2 (BPA30113_05903, A0A6J5D2R8), folE2 (BPA30113_06923, A0A6J5EXA9), folE (BPA30113_02816, A0A6J5F1M8)
  GTP + H2O = 7,8-dihydroneopterin 3'-triphosphate + formate + H(+) [RHEA:17473]
